Organism: Streptomyces alkaliphilus. Proteins placed by automatic annotation (unreviewed entries).

Sub-pathway: D-glyceraldehyde 3-phosphate and beta-D-fructose 6-phosphate from D-ribose 5-phosphate and D-xylulose 5-phosphate (non-oxidative stage)
Step 2 of 3: transaldolase (EC 2.2.1.2). Genes: tal (FNQ90_09825, A0A7W3TD96)
  D-sedoheptulose 7-phosphate + D-glyceraldehyde 3-phosphate = D-erythrose 4-phosphate + beta-D-fructose 6-phosphate [RHEA:17053]

Sub-pathway: D-ribulose 5-phosphate from D-glucose 6-phosphate (oxidative stage)
Step 1 of 3: glucose-6-phosphate dehydrogenase (NADP(+)) (EC 1.1.1.49); glucose-6-phosphate dehydrogenase [NAD(P)(+)] (EC 1.1.1.363). Genes: zwf (FNQ90_09820, A0A7W3TCK4)
  D-glucose 6-phosphate + NADP(+) = 6-phospho-D-glucono-1,5-lactone + NADPH + H(+) [RHEA:15841]
Step 2 of 3: 6-phosphogluconolactonase (EC 3.1.1.31). Genes: pgl (FNQ90_02505, A0A7W3TA38)
  6-phospho-D-glucono-1,5-lactone + H2O = 6-phospho-D-gluconate + H(+) [RHEA:12556]

Pathway: pentose phosphate pathway (carbohydrate degradation) in Streptomyces alkaliphilus.
